A KEGG organism pathway
Organism: Herpetosiphon aurantiacus (Prokaryotes > Bacteria > Chloroflexota > Herpetosiphon)
Projected from a reference pathway through KEGG orthologs, so not all of it need apply to this organism.

[Reaction sequence 1]
Step 1: D-Fructose 6-phosphate <=> D-Mannose 6-phosphate. D-Mannose 6-phosphate <=> D-Fructose 6-phosphate (R00772, EC 5.3.1.8). Catalysed by mannose-6-phosphate isomerase: Haur_0885, Haur_3743.
Step 2: D-Mannose 6-phosphate <=> D-Mannose 1-phosphate (R01818, EC 5.4.2.8). Catalysed by phosphomannomutase: Haur_4694; mannose-1-phosphate guanylyltransferase / phosphomannomutase: Haur_3420.
Step 3: D-Mannose 1-phosphate => GDP-mannose. GTP + D-Mannose 1-phosphate <=> Diphosphate + GDP-mannose (R00885, EC 2.7.7.13). Catalysed by mannose-1-phosphate guanylyltransferase: Haur_4822; mannose-1-phosphate guanylyltransferase: Haur_4821; mannose-1-phosphate guanylyltransferase / phosphomannomutase: Haur_3420.

[Reaction sequence 2]
Step 1: GDP-mannose => GDP-4-dehydro-6-deoxy-D-mannose. GDP-mannose <=> GDP-4-dehydro-6-deoxy-D-mannose + H2O (R00888, EC 4.2.1.47). Catalysed by GDPmannose 4,6-dehydratase: Haur_4567.
Step 2: GDP-4-dehydro-6-deoxy-D-mannose <=> GDP-6-deoxy-D-mannose. GDP-6-deoxy-D-mannose + NAD+ <=> GDP-4-dehydro-6-deoxy-D-mannose + NADH + H+ (R03397, EC 1.1.1.281). Catalysed by GDP-4-dehydro-6-deoxy-D-mannose reductase: Haur_3742, Haur_4820. Alternatively: GDP-6-deoxy-D-mannose + NADP+ <=> GDP-4-dehydro-6-deoxy-D-mannose + NADPH + H+ (R03399, EC 1.1.1.281). Catalysed by GDP-4-dehydro-6-deoxy-D-mannose reductase: Haur_3742, Haur_4820.

[Further reactions]
D-Fructose => D-Fructose 6-phosphate. ATP + D-Fructose <=> ADP + D-Fructose 6-phosphate (R00760, EC 2.7.1.4). Catalysed by fructokinase: Haur_4798.
D-Fructose 6-phosphate => D-Fructose 1,6-bisphosphate. ATP + D-Fructose 6-phosphate <=> ADP + D-Fructose 1,6-bisphosphate (R00756, EC 2.7.1.11). Catalysed by 6-phosphofructokinase 1: Haur_4102; ATP-dependent phosphofructokinase / diphosphate-dependent phosphofructokinase: Haur_4499.
D-Fructose 1,6-bisphosphate => D-Fructose 6-phosphate. D-Fructose 1,6-bisphosphate + H2O <=> D-Fructose 6-phosphate + Orthophosphate (R00762, EC 3.1.3.11). Catalysed by fructose-1,6-bisphosphatase II: Haur_3378.
D-Fructose 6-phosphate <=> D-Fructose 1,6-bisphosphate. Diphosphate + D-Fructose 6-phosphate <=> Orthophosphate + D-Fructose 1,6-bisphosphate (R00764, EC 2.7.1.90). Catalysed by ATP-dependent phosphofructokinase / diphosphate-dependent phosphofructokinase: Haur_4499.
D-Fructose 1,6-bisphosphate <=> D-Glyceraldehyde 3-phosphate. D-Fructose 1,6-bisphosphate <=> Glycerone phosphate + D-Glyceraldehyde 3-phosphate (R01068, EC 4.1.2.13). Catalysed by fructose-bisphosphate aldolase, class I: Haur_2944.
D-Glyceraldehyde 3-phosphate <=> Glycerone phosphate (R01015, EC 5.3.1.1). Catalysed by triosephosphate isomerase (TIM): Haur_1923.
D-Fructose 1-phosphate <=> Glycerone phosphate + D-Glyceraldehyde (R02568, EC 4.1.2.13). Catalysed by fructose-bisphosphate aldolase, class I: Haur_2944.
D-Fructose 1-phosphate => D-Fructose 1,6-bisphosphate. ATP + D-Fructose 1-phosphate <=> ADP + D-Fructose 1,6-bisphosphate (R13203, EC 2.7.1.56). Catalysed by 1-phosphofructokinase: Haur_4713.
D-Fructose => D-Fructose 1-phosphate. Protein N(pi)-phospho-L-histidine + D-Fructose <=> Protein histidine + D-Fructose 1-phosphate (R03232, EC 2.7.1.202). Catalysed by fructose PTS system EIIBC or EIIC component: Haur_4714.
1,4-beta-D-Mannan => D-Mannose. 1,4-beta-D-Mannan + (n-1) H2O <=> n D-Mannose (R01332, EC 3.2.1.78). Catalysed by mannan endo-1,4-beta-mannosidase: Haur_0324, Haur_1626.
alpha-D-Glucose <=> D-Fructose (R00878, EC 5.3.1.5). Catalysed by xylose isomerase: Haur_1247, Haur_1762.
Sorbitol 6-phosphate <=> Sorbose 1-phosphate. Sorbitol 6-phosphate + NADP+ <=> Sorbose 1-phosphate + NADPH + H+ (R03234, EC 1.1.1.-). Catalysed by L-sorbose 1-phosphate reductase: Haur_1529.
L-Fuculose 1-phosphate => (S)-Lactaldehyde + Glycerone phosphate. L-Fuculose 1-phosphate <=> Glycerone phosphate + (S)-Lactaldehyde (R02262, EC 4.1.2.17). Catalysed by L-fuculose-phosphate aldolase: Haur_4769.
D-Allose 6-phosphate <=> D-Allulose 6-phosphate (R09030, EC 5.3.1.6). Catalysed by ribose 5-phosphate isomerase B: Haur_0488.
Mannitol => D-Mannitol 1-phosphate. Protein N(pi)-phospho-L-histidine + Mannitol <=> Protein histidine + D-Mannitol 1-phosphate (R02704, EC 2.7.1.197). Catalysed by mannitol PTS system EIIA component: Haur_1527; mannitol PTS system EIICBA or EIICB component: Haur_1525.

[Compounds on the reference map, across all species]
D-Fructose 6-phosphate; D-Fructose; GDP-mannose; Glycerone phosphate; D-Glyceraldehyde 3-phosphate; D-Mannose; (S)-Lactate; L-Sorbose; alpha-D-Glucose; D-Mannose 6-phosphate; GDP-L-fucose; D-Fructose 1,6-bisphosphate; Mannitol; (S)-Lactaldehyde; Mannan; L-Rhamnose; D-Glyceraldehyde; D-Mannose 1-phosphate; D-Mannitol 1-phosphate; beta-D-Fructose 2,6-bisphosphate; D-Sorbitol; L-Rhamnulose; GDP-D-mannuronate; L-Fucose; D-Fructose 1-phosphate; Sorbitol 6-phosphate; L-Fuculose 1-phosphate; L-Rhamnulose 1-phosphate; GDP-4-dehydro-6-deoxy-D-mannose; Fructan; D-Allose; L-Fuconate; L-Fuculose; (Alginate)n; L-Rhamnonate; L-Rhamnofuranose; 1,4-beta-D-Mannan; Sorbose 1-phosphate; D-Allose 6-phosphate; GDP-6-deoxy-D-talose; L-Fucose 1-phosphate; L-Rhamnono-1,4-lactone; GDP-6-deoxy-D-mannose; beta-D-Fructose 2-phosphate; 2-Dehydro-3-deoxy-L-fuconate; 2-Dehydro-3-deoxy-L-rhamnonate; (beta-D-Mannuronate)n; Oligouronide with 4-deoxy-alpha-L-erythro-hex-4-enopyranuronosyl group; ADP-mannose; 2-(alpha-D-Mannosyl)-3-phosphoglycerate; 2-O-(alpha-D-Mannosyl)-D-glycerate; L-Fucono-1,5-lactone; D-Allulose 6-phosphate; 2,4-Diketo-3-deoxy-L-fuconate; beta-L-Fucopyranose

This pathway is Fructose and mannose metabolism - Herpetosiphon aurantiacus.
KEGG pathway hau00051
Class: Metabolism > Carbohydrate metabolism

[Modules complete in this genome]
GDP-Man biosynthesis, Fru-6P => GDP-Man (M01000)
GDP-D-Rha biosynthesis, GDP-Man => GDP-D-Rha (M01018)

[Related pathways]
Glycolysis / Gluconeogenesis; Galactose metabolism; Ascorbate and aldarate metabolism; Amino sugar and nucleotide sugar metabolism; Pyruvate metabolism
